Organism: Triticum aestivum
Source: MapMan bin assignment (PLAZA 5.0)

Genes assigned to this bin (3):
- LOC123078927 (general transcription and DNA repair factor IIH helicase subunit XPB1)
- LOC123061824 (general transcription and DNA repair factor IIH helicase subunit XPB1)
- LOC123070515 (general transcription and DNA repair factor IIH helicase subunit XPB1)

MapMan bin: DNA damage response > nucleotide excision repair (NER) > multi-functional TFIIh complex > core module > subunit SSL2/XPB
Identifier: 14.6.3.2.3
Parent bin: DNA damage response > nucleotide excision repair (NER) > multi-functional TFIIh complex > core module
